One subsystem of EMBL GEMs Photobacterium gaetbulicola Gung47, a genome-scale metabolic model of Photobacterium gaetbulicola Gung47: 6 reactions and 10 genes.
The model file names no subsystems; reactions are grouped by the subsystem or pathway that their identifiers have in BiGG, VMH, KEGG or MetaCyc, so a group may be only a fragment of its pathway.

- Dihydroxyacetone phosphate → Methylglyoxal + Phosphate in the cytosol. Methylglyoxal synthase (EC 4.2.3.3), encoded by WP_044623735.1 (can also be spontaneous).
- H+ + Methylglyoxal + NADPH → Acetol + NADP+ in the cytosol. Aldose reductase (methylglyoxal) (EC 1.1.1.-), encoded by WP_044621276.1 or WP_044624195.1.
- H+ + Methylglyoxal + NADH → D-Lactaldehyde + NAD+ in the cytosol. D-Lactaldehyde:NAD+ 1-oxidoreductase (EC 1.1.1.79), no gene assigned.
- H+ + D-Lactaldehyde + NADH ⇌ (R)-Propane-1,2-diol + NAD+ in the cytosol. Lacaldehyde reductase (R-propane-1,2-diol forming) (EC 1.1.1.77), encoded by WP_044623542.1.
- Reduced glutathione + Methylglyoxal → (R)-S-Lactoylglutathione in the cytosol. Lactoylglutathione lyase (EC 4.4.1.5), encoded by WP_044621275.1 or WP_044621355.1 or WP_044623660.1.
- H2O + (R)-S-Lactoylglutathione → Reduced glutathione + H+ + D-Lactate in the cytosol. Hydroxyacylglutathione hydrolase (EC 3.1.2.6), encoded by WP_044620968.1 or WP_044621353.1 or WP_044622613.1.

Genes: WP_044621276.1, WP_044624195.1, WP_044620968.1, WP_044621353.1, WP_044622613.1, WP_044623542.1, WP_044621275.1, WP_044621355.1, WP_044623660.1, WP_044623735.1

Subsystem: Methylglyoxal Metabolism